Organism: Terriglobus roseus DSM 18391. Proteins placed by automatic annotation (unreviewed entries).

Sub-pathway: 2-dehydro-3-deoxy-D-gluconate from pectin
Step 1 of 5: pectinesterase (EC 3.1.1.11). Genes: Terro_0956 (I3ZDG0)
  [(1->4)-alpha-D-galacturonosyl methyl ester](n) + n H2O = [(1->4)-alpha-D-galacturonosyl](n) + n methanol + n H(+) [RHEA:22380]

Pathway: pectin degradation (glycan metabolism) in Terriglobus roseus DSM 18391.
